Cellular respiration > oxidative phosphorylation > NADH dehydrogenase complex > non-core modules > beta subcomplex > component NDUFB11
Glycine max, MapMan bin assignment (PLAZA 5.0)

Identifier: 2.4.1.4.2.9
Parent bin: Cellular respiration > oxidative phosphorylation > NADH dehydrogenase complex > non-core modules > beta subcomplex

Genes assigned to this bin (2):
- LOC100811405 (uncharacterized LOC100811405)
- LOC100817993 (uncharacterized LOC100817993)
